Peptidoglycan recycling in Methylorubrum rhodinum

Class: Cell wall biogenesis. Proteins placed by automatic annotation (unreviewed entries).

Member: anhydro-N-acetylmuramic acid kinase (EC 2.7.1.170). Genes: anmK (HNR00_004581, A0A840ZRU0)
  1,6-anhydro-N-acetyl-beta-muramate + ATP + H2O = N-acetyl-D-muramate 6-phosphate + ADP + H(+) [RHEA:24952]
